A KEGG organism pathway
Organism: Ketogulonicigenium vulgare Y25 (Prokaryotes > Bacteria > Alphaproteobacteria > Ketogulonicigenium)
Genes are placed on KEGG's reference pathway by orthology. The organism may not use every step.

Genes:
EIO_2210: elongation factor P [K00830; EC 2.6.1.44, 2.6.1.45, 2.6.1.51]
icd (EIO_1866): isocitrate dehydrogenase, NADP-dependent [K00031; EC 1.1.1.42]
EIO_2937: catalase [K03781; EC 1.11.1.6]
EIO_1358: superoxide dismutase, Fe [K04564; EC 1.15.1.1]
EIO_2971: Superoxide dismutase [K04564; EC 1.15.1.1]

This pathway is Peroxisome - Ketogulonicigenium vulgare Y25.
KEGG pathway kvu04146
Class: Cellular Processes > Transport and catabolism
